5-phospho-alpha-D-ribose 1-diphosphate biosynthesis in Gemella haemolysans ATCC 10379

Class: Metabolic intermediate biosynthesis. Proteins placed by automatic annotation (unreviewed entries).

Sub-pathway: 5-phospho-alpha-D-ribose 1-diphosphate from D-ribose 5-phosphate (route I)
Step 1 of 1: ribose-phosphate diphosphokinase (EC 2.7.6.1). Genes: prs (GEMHA0001_0309, C5NXX6)
  D-ribose 5-phosphate + ATP = 5-phospho-alpha-D-ribose 1-diphosphate + AMP + H(+) [RHEA:15609]
